One subsystem of EMBL GEMs Pseudomonas xinjiangensis NRRL B 51270, a genome-scale metabolic model of Pseudomonas xinjiangensis NRRL B 51270: 3 reactions and 2 genes.
The model file names no subsystems; reactions are grouped by the subsystem or pathway that their identifiers have in BiGG, VMH, KEGG or MetaCyc, so a group may be only a fragment of its pathway.

1. Glycerate kinase, EC 2.7.1.31
   ATP + (R)-Glycerate → 3-Phospho-D-glycerate + ADP + H+  (cytosol)
   Genes: WP_093393078.1

2. Glycolate dehydrogenase (NAD), EC 1.1.1.79
   Glyoxylate + H+ + NADH → Glycolate + NAD+  (cytosol)
   Genes: WP_093392899.1

3. Glycolate dehydrogenase (NADP), EC 1.1.1.79
   Glyoxylate + H+ + NADPH → Glycolate + NADP+  (cytosol)
   Genes: WP_093392899.1

Subsystem: Glyoxylate Metabolism